Glycosylphosphatidylinositol (GPI)-anchor biosynthesis - Amaranthus tricolor (tampala)
KEGG pathway atri00563
Organism: Amaranthus tricolor (tampala) (Eukaryotes > Plants > Eudicots > Amaranth family)
Projected from a reference pathway through KEGG orthologs, so not all of it need apply to this organism.
Class: Metabolism > Glycan biosynthesis and metabolism

Cell surface proteins can be attached to the cell membrane via the glycolipid structure called glycosylphosphatidylinositol (GPI) anchor. Hundreds of GPI-anchored proteins have been identified in many eukaryotes ranging from protozoa and fungi to mammals. All protein-linked GPI anchors share a common core structure, characterized by the substructure Man (a1-4) GlcN (a1-6) myo-inositol-1P-lipid. Biosynthesis of GPI anchors proceeds in three stages: (i) preassembly of a GPI precursor in the ER membrane, (ii) attachment of the GPI to the C-terminus of a newly synthesized protein in the lumen of the ER, and (iii) lipid remodeling and/or carbohydrate side-chain modifications in the ER and the Golgi. Defects of GPI anchor biosynthesis gene result in a genetic disorder, paroxysmal nocturnal hemoglobinuria.

GPI-anchor biosynthesis, core oligosaccharide (module M00065, partly present):
(1) 1-Phosphatidyl-D-myo-inositol => (GlcNAc)1 (Ino-P)1. UDP-N-acetyl-D-glucosamine + 1-Phosphatidyl-D-myo-inositol <=> UDP + G00143 (R05916, EC 2.4.1.198). Catalysed by phosphatidylinositol N-acetylglucosaminyltransferase subunit A: 130804571; phosphatidylinositol N-acetylglucosaminyltransferase subunit H: 130807644; phosphatidylinositol N-acetylglucosaminyltransferase subunit C: 130800490; phosphatidylinositol N-acetylglucosaminyltransferase subunit Q: 130825750; dolichol phosphate-mannose biosynthesis regulatory protein: 130801690.
(2) (GlcNAc)1 (Ino-P)1 => (GlcN)1 (Ino-P)1. G00143 + H2O <=> G00144 + Acetate (R05917, EC 3.5.1.89). Catalysed by N-acetylglucosaminylphosphatidylinositol deacetylase: 130814975.
(3) (GlcN)1 (Ino-P)1 => (GlcN)1 (Ino(acyl)-P)1. G00144 + Palmitoyl-CoA <=> G00145 + CoA (R05918, EC 2.3.-.-). Catalysed by glucosaminylphosphatidylinositol acyltransferase: 130801150.
(4) (GlcN)1 (Ino(acyl)-P)1 => (GlcN)1 (Ino(acyl)-P)1 (Man)1. Dolichyl phosphate D-mannose + G00145 <=> Dolichyl phosphate + G00146 (R05919, EC 2.4.1.-). Catalysed by GPI mannosyltransferase 1 subunit M: 130807825; GPI mannosyltransferase 1 subunit X: 130818811.
(5) (GlcN)1 (Ino(acyl)-P)1 (Man)1 <=> (GlcN)1 (Ino(acyl)-P)1 (Man)2. G00146 + Dolichyl phosphate D-mannose <=> G13128 + Dolichyl phosphate (R12350, EC 2.4.1.-). Catalysed by GPI mannosyltransferase 2: 130797140.
(6) (GlcN)1 (Ino(acyl)-P)1 (Man)2 <=> (GlcN)1 (Ino(acyl)-P)1 (Man)2 (EtN)1 (P)1. G13128 + Phosphatidylethanolamine <=> G00148 + 1,2-Diacyl-sn-glycerol (R12351, EC 2.7.-.-). Catalysed by GPI ethanolamine phosphate transferase 1: 130802683.
(7) (GlcN)1 (Ino(acyl)-P)1 (Man)2 (EtN)1 (P)1 => (GlcN)1 (Ino(acyl)-P)1 (Man)3 (EtN)1 (P)1. Dolichyl phosphate D-mannose + G00148 <=> Dolichyl phosphate + G00149 (R05922, EC 2.4.1.-). Catalysed by GPI mannosyltransferase 3: 130810131.
(8) (GlcN)1 (Ino(acyl)-P)1 (Man)3 (EtN)1 (P)1 => (GlcN)1 (Ino(acyl)-P)1 (Man)3 (EtN)2 (P)2. Phosphatidylethanolamine + G00149 <=> 1,2-Diacyl-sn-glycerol + G13044 (R08107, EC 2.7.-.-). Catalysed by GPI ethanolamine phosphate transferase 2/3 subunit F: 130806008; GPI ethanolamine phosphate transferase 3 subunit O: 130801709.
(9) (GlcN)1 (Ino(acyl)-P)1 (Man)3 (EtN)2 (P)2 => (GlcN)1 (Ino(acyl)-P)1 (Man)3 (EtN)3 (P)3. Phosphatidylethanolamine + G13044 <=> 1,2-Diacyl-sn-glycerol + G13152 (R12702, EC 2.7.-.-). Catalysed by GPI ethanolamine phosphate transferase 2/3 subunit F: 130806008; ethanolamine phosphate transferase 2 subunit G: 130820229.

GPI-anchor remodeling (module M00983, partly present):
(1) C22970 => C22971. C22970 + H2O <=> C22971 + Hexadecanoic acid (R13398, EC 3.-.-.-). Catalysed by GPI inositol-deacylase: 130804633.
(2) C22971 => C22963. C22971 + H2O <=> C22963 + Ethanolamine phosphate (R13399, EC 3.1.-.-). Catalysed by ethanolamine phosphate phosphodiesterase: 130811021, 130813833.
(3) C22963 => C22964. C22963 + H2O <=> C22964 + Unsaturated fatty acid (R13394, EC 3.1.1.-). Catalysed by post-GPI attachment to proteins factor 3: 130805922, 130811210.
(4) C22964 => C22965. Reaction R13396. No gene is listed for this step.

Further reactions:
  (GlcN)1 (Ino(acyl)-P)1 (Man)4 (EtN)1 (P)1 + Phosphatidylethanolamine => (GlcN)1 (Ino(acyl)-P)1 (Man)4 (EtN)2 (P)2. Phosphatidylethanolamine + G00140 <=> 1,2-Diacyl-sn-glycerol + G00141 (R05923, EC 2.7.-.-). Catalysed by GPI ethanolamine phosphate transferase 2/3 subunit F: 130806008; GPI ethanolamine phosphate transferase 3 subunit O: 130801709.
  (GlcN)1 (Ino(acyl)-P)1 (Man)4 (EtN)2 (P)2 + Phosphatidylethanolamine => (GlcN)1 (Ino(acyl)-P)1 (Man)4 (EtN)3 (P)3. Phosphatidylethanolamine + G00141 <=> 1,2-Diacyl-sn-glycerol + G00151 (R05924, EC 2.7.-.-). Catalysed by GPI ethanolamine phosphate transferase 2/3 subunit F: 130806008; ethanolamine phosphate transferase 2 subunit G: 130820229.
  C22972 => Hexadecanoic acid + C22966. C22972 + H2O <=> C22966 + Hexadecanoic acid (R12687, EC 3.-.-.-). Catalysed by GPI inositol-deacylase: 130804633.

Other genes on the map:
  130810120: uncharacterized protein LOC130810120 [K05289]
  130827402: uncharacterized protein LOC130827402 [K05290]
  130813074: uncharacterized protein LOC130813074 isoform X1 [K05291]
  130813075: uncharacterized protein LOC130813075 [K05291]
  130800032: uncharacterized protein LOC130800032 [K05292]
  130804800: uncharacterized protein LOC130804800 [K05293]
